EMBL GEMs Hymenobacter swuensis DY53, a genome-scale metabolic model of Hymenobacter swuensis DY53: subsystems with one or two reactions
The model file names no subsystems; reactions are grouped by the subsystem or pathway that their identifiers have in BiGG, VMH, KEGG or MetaCyc, so a group may be only a fragment of its pathway.

1. 2 succinyl 6 hydroxy 2 4 cyclohexadiene 1 carboxylate synthase, EC 2.2.1.9, 2.5.1.64, 4.1.1.71
   2-Oxoglutarate + H+ + Isochorismate → 2-Succinyl-6-hydroxy-2,4-cyclohexadiene-1-carboxylate + CO2 + Pyruvate  (cytosol)
   Genes: WP_044002661.1
Subsystem: Ubiquinone and other terpenoid-quinone biosynthesis

1. 3-oxoadipyl-CoA thiolase, EC 2.3.1.174
   CoA + 3-Oxoadipyl-CoA → Acetyl-CoA + Succinyl-CoA  (cytosol)
   Genes: WP_044001578.1
Subsystem: Benzoate degradation

1. 4-Aminobutyraldehyde:NAD+ oxidoreductase, EC 1.2.1.3
   4-Aminobutanal + H2O + NADP+ → 4-Aminobutanoate + 2 H+ + NADPH  (cytosol)
   Genes: WP_044001027.1
Subsystem: Urea cycle and metabolism of amino groups

1. Acyl-CoA dehydrogenase (butanoyl-CoA), EC 1.3.99.2
   Crotonoyl-CoA + H+ + NADH → Butanoyl-CoA + NAD+  (cytosol)
   Genes: WP_044000820.1 or WP_044000897.1 or WP_044003322.1 or WP_044003935.1
2. Acyl-CoA dehydrogenase (hexanoyl-CoA), EC 1.3.1.44
   H+ + Trans-Hex-2-enoyl-CoA + NADH → Hexanoyl-CoA (n-C6:0CoA) + NAD+  (cytosol)
   Genes: WP_044000897.1 or WP_044003322.1 or WP_044003935.1
Subsystem: Fatty Acid Degradation

1. Deoxycytidine kinase, EC 2.7.1.145, 2.7.1.213, 2.7.1.74
   ATP + Deoxycytidine → ADP + DCMP + H+  (cytosol)
   Genes: WP_044001242.1
2. Uricase, EC 1.7.3.3
   2 H2O + O2 + Urate → Allantoin + CO2 + Hydrogen peroxide  (cytosol)
Subsystem: Nucleotides and nucleic acids

1. Adenylate kinase (d form)
   DAMP + DATP ⇌ 2 DADP  (cytosol)
   Genes: WP_044001141.1
2. Sulfate adenylyltransferase, EC 2.7.7.4
   ATP + H+ + Sulfate → Adenosine 5'-phosphosulfate + Diphosphate  (cytosol)
   Genes: WP_044001734.1 and WP_052346291.1
Subsystem: Nucleotides

1. 4 amino 5 hydroxymethyl 2 methylpyrimidine synthetase
   5-amino-1-(5-phospho-D-ribosyl)imidazole + H2O → 4-Amino-5-hydroxymethyl-2-methylpyrimidine + Glycolaldehyde + 0.5 O2 + Phosphate  (cytosol)
   Genes: WP_044003607.1
Subsystem: Coenzymes and prosthetic groups

1. Phosphoribosylaminoimidazole carboxylase  ATP dependent
   5-amino-1-(5-phospho-D-ribosyl)imidazole + ATP + CO2 + H2O → 5-amino-1-(5-phospho-D-ribosyl)imidazole-4-carboxylate + ADP + 2 H+ + Phosphate  (cytosol)
   Genes: WP_044002082.1 and WP_044002083.1
Subsystem: Purine metabolism (De novo)

1. Phosphoribosylaminoimidazole carboxylase, EC 4.1.1.21
   5-amino-1-(5-phospho-D-ribosyl)imidazole + CO2 ⇌ 5-amino-1-(5-phospho-D-ribosyl)imidazole-4-carboxylate + H+  (cytosol)
   Genes: WP_052346195.1 or (WP_044002082.1 and WP_044002083.1)
Subsystem: IMP Biosynthesis

1. Alcohol dehydrogenase  glycerol  NADP, EC 1.1.1.72
   D-Glyceraldehyde + H+ + NADPH → Glycerol + NADP+  (cytosol)
   Genes: WP_044002138.1
2. D-Glyceraldehyde dehydrogenase, EC 1.2.1.3
   D-Glyceraldehyde + H2O + NAD+ → (R)-Glycerate + 2 H+ + NADH  (cytosol)
   Genes: WP_044001027.1 or WP_044003478.1
Subsystem: Glycerolipid metabolism

1. Peroxidase (multiple substrates), EC 1.11.1.7
   Hydrogen peroxide + Methanol → Formaldehyde + 2 H2O  (cytosol)
   Genes: WP_081768322.1
2. Aldehyde dehydrogenase  formaldehyde  NAD, EC 1.2.1.46
   Formaldehyde + H2O + NAD+ → Formate + 2 H+ + NADH  (cytosol)
   Genes: WP_044000975.1
Subsystem: Redox Metabolism

1. S-adenosylmethione:2-demthylmenaquinone methyltransferase (menaquinone 8)
   2-Demethylmenaquinone 8 + S-Adenosyl-L-methionine + H+ → S-Adenosyl-L-homocysteine + Menaquinol 8  (cytosol)
   Genes: WP_044000613.1
Subsystem: Ubiquinone Biosynthesis

1. Anthranilate synthase 2, EC 4.1.3.27
   Chorismate + Ammonium → Anthranilate + H+ + H2O + Pyruvate  (cytosol)
   Genes: WP_044001612.1 and WP_044001613.1
Subsystem: Phenylalanine, tyrosine and tryptophan biosynthesis

1. Betaine-aldehyde dehydrogenase, EC 1.2.1.8
   Betaine aldehyde + H2O + NAD+ → Glycine betaine + 2 H+ + NADH  (cytosol)
   Genes: WP_044000611.1 or WP_044001658.1
2. Glycine-cleavage complex, EC 1.4.4.2
   Glycine + H+ + Lipoylprotein → CO2 + S Aminomethyldihydrolipoylprotein  (cytosol)
Subsystem: Glycine, serine and threonine metabolism

1. Betaine-aldehyde dehydrogenase, EC 1.2.1.8
   Betaine aldehyde + H2O + NADP+ → Glycine betaine + 2 H+ + NADPH  (cytosol)
   Genes: WP_044000611.1 or WP_044001658.1
Subsystem: Alternate Carbon and Nitrogen source, Amines and Polyamines Metabolism

1. Choline dehydrogenase, EC 1.1.1.1
   Choline + NAD+ → Betaine aldehyde + H+ + NADH  (cytosol)
2. G glutamyltransferase, EC 2.3.2.2
   L-Alanine + Reduced glutathione → Cys-Gly + 5 L Glutamyl L alanine  (cytosol)
   Genes: WP_044001278.1
Subsystem: Other Amino Acid Metabolism

1. Cyanophycinase
   2 H2O + Cyanophycin (multi-Larginyl-poli [L--aspartic acid]) polimer (n+2) → L-Arginine + L-Aspartate + Cyanophycin (multi-Larginyl-poli [L--aspartic acid]) polimer (n)  (cytosol)
   Genes: WP_044004700.1
2. Cyanophycin sinthetase
   L-Arginine + L-Aspartate + 2 ATP + Cyanophycin (multi-Larginyl-poli [L--aspartic acid]) polimer (n) → 2 ADP + 2 H+ + 2 Phosphate + Cyanophycin (multi-Larginyl-poli [L--aspartic acid]) polimer (n+2)  (cytosol)
   Genes: WP_044002780.1
Subsystem: cyanophycin metabolism

1. Menauinol oxidase  72 protons
   4 H+ [cytosol] + 0.5 O2 [cytosol] + Menaquinol 7 [cytosol] → H2O [cytosol] + 4 H+ [extracellular space] + Menaquinone 7 [cytosol]
2. NADH dehydrogenase  Menaquinone 7  no proton
   H+ + NADH + Menaquinone 7 → NAD+ + Menaquinol 7  (cytosol)
   Genes: WP_044000940.1
Subsystem: Membrane bioenergetics

1. Deoxyadenosine kinase, EC 2.7.1.76
   ATP + Deoxyadenosine → ADP + DAMP + H+  (cytosol)
   Genes: WP_044001242.1
Subsystem: Purine metabolism

1. Dihydroneopterin aldolase
   Dihydroneopterin → Glycolaldehyde + 2 Amino 4 hydroxy 6 hydroxymethyl 7 8 dihydropteridine  (cytosol)
   Genes: WP_044001411.1 or WP_044002931.1
2. Dihydropteroate synthase
   4-Aminobenzoate + 2 Amino 4 hydroxy 6 hydroxymethyl 7 8 dihydropteridine → Dihydropteroate + H2O  (cytosol)
   Genes: WP_044003585.1
Subsystem: Folate biosynthesis

1. DHORD3, EC 1.3.3.1
   (S)-Dihydroorotate + Menaquinone 6 ⇌ Orotate + Menaquinol 6  (cytosol)
   Genes: WP_044004067.1
Subsystem: UTP/CTP de novo Synthesis

1. 1,2-Dihydroxy-1,2-dihydrophenylacetyl-CoA Hydratase/Isomerase/Ketothiolase complex
   CoA + 2 H2O + 1,2-Dihydroxy-1,2-dihydrophenylacetyl-CoA → (3S)-3-Hydroxyadipyl-CoA + Acetyl-CoA + H+ + H2  (cytosol)
   Genes: WP_044001578.1 and WP_044001580.1 and WP_044004353.1
Subsystem: Phenylacetyl-CoA pathway

1. 6,7-dihydropteridine reductase, EC 1.5.1.34
   H+ + NADH + 6,7-Dihydrobiopterin → NAD+ + Tetrahydrobiopterin  (cytosol)
   Genes: WP_044000423.1
Subsystem: Tetrahydrobiopterin

1. Decaprenyl synthase, EC 2.5.1.91
   Farnesyl diphosphate + 7 Isopentenyl diphosphate → 7 Diphosphate + All trans Decaprenyl diphosphate  (cytosol)
   Genes: WP_044000793.1
2. Undecaprenyl-diphosphate synthase
   Isopentenyl diphosphate + All trans Decaprenyl diphosphate → Diphosphate + Undecaprenyl diphosphate  (cytosol)
   Genes: WP_044000793.1
Subsystem: Polyprenyl Metabolism

1. Dihydrouracil dehydrogenase (NADP), EC 1.3.1.2
   5,6-dihydrouracil + NADP+ ⇌ H+ + NADPH + Uracil  (cytosol)
   Genes: WP_081768572.1
Subsystem: Pyrimidine catabolism

1. Fatty acid  CoA ligase  hexadecanoate, EC 6.2.1.3
   ATP + CoA + Hexadecanoate (n-C16:0) → AMP + Palmitoyl-CoA (n-C16:0CoA) + Diphosphate  (cytosol)
   Genes: WP_044000814.1 or WP_044002252.1
Subsystem: Fatty acid activation

1. Formate dehydrogenase, EC 1.2.1.2
   Formate + NAD+ → CO2 + NADH  (cytosol)
   Genes: WP_044003715.1 and WP_044005353.1
Subsystem: Methane metabolism

1. Quinon:iron(III) oxidoreductase
   2 Fe3+ [extracellular space] + Ubiquinol [cytosol] → 2 Fe2+ [extracellular space] + 2 H+ [extracellular space] + Ubiquinone [cytosol]
2. NADH dehydrogenase
   3 H+ [cytosol] + NADH [cytosol] + Ubiquinone [cytosol] → NAD+ [cytosol] + 2 H+ [extracellular space] + Ubiquinol [cytosol]
   Genes: WP_052346096.1
Subsystem: Energy Metabolism

1. GADktpp, EC 1.1.99.3
   FAD [cytosol] + D-Gluconate [periplasm] ⇌ FADH2 [cytosol] + 2-Dehydro-D-gluconate [periplasm]
   Genes: WP_052346334.1 and WP_081768540.1
Subsystem: Glycolysis

1. Glycine cleavage complex, EC 2.1.2.10
   5,6,7,8-Tetrahydrofolate + S Aminomethyldihydrolipoylprotein → 5,10-Methylenetetrahydrofolate + Ammonium + Dihydrolipolprotein  (cytosol)
   Genes: WP_044002854.1 or (WP_044002854.1 and WP_044003382.1)
Subsystem: One carbon pool by folate

1. Beta-glucuronidase (tryptophanyl)
   H2O + Tryptophanyl-beta-D-glucuronide → D-Glucuronate + H+ + L-Tryptophan  (cytosol)
   Genes: WP_044002591.1
2. Glucuronosyltransferase (tryptophanyl)
   L-Tryptophan + UDP-D-glucuronate ⇌ UDP + Tryptophanyl-beta-D-glucuronide  (cytosol)
Subsystem: Galactose metabolism

1. Glucan hydrolysis by beta-1,4- and beta-1,3 glucosidase
   3 H2O + Beta-1,3/1,4-glucan (Barley, n=4, Glc beta1->3,4 Glc) → 4 D-Glucose  (cytosol)
   Genes: WP_044001197.1 or WP_044005295.1 or WP_081768331.1
2. Glucan hydrolysis by beta-1,4- and beta-1,3 glucosidase
   5 H2O + Beta-1,3/1,4-glucan (Barley, n=6, Glc beta1->3,4 Glc) → 6 D-Glucose  (cytosol)
   Genes: WP_044001197.1 or WP_044005295.1 or WP_081768331.1
Subsystem: Glucan Metabolism

1. Glycolate oxidase, EC 1.1.3.15
   Glycolate + O2 → Glyoxylate + Hydrogen peroxide  (cytosol)
   Genes: WP_044001115.1
2. Glyoxylate oxidase
   Glyoxylate + H2O + NAD+ → 2 H+ + NADH + Oxalate  (cytosol)
   Genes: WP_044001027.1
Subsystem: Glyoxylate and dicarboxylate metabolism

1. Glycerate kinase, EC 2.7.1.31
   ATP + (R)-Glycerate → 3-Phospho-D-glycerate + ADP + H+  (cytosol)
Subsystem: Glyoxylate Metabolism

1. Glycogen hydrolysis by samylases
   1124 H2O + Glycogen (n=1500 repeat units) (glc alpha 1,4/6 glc) → 750 D-Glucose + 375 Maltose  (extracellular space)
   Genes: WP_052346242.1
Subsystem: Glycogen Metabolism

1. HCO3 equilibration reaction, EC 4.2.1.1
   CO2 + H2O ⇌ H+ + Bicarbonate  (cytosol)
   Genes: WP_081768427.1 or WP_081768599.1 (can also be spontaneous)
Subsystem: Butanoate metabolism

1. 3-(3-hydroxyphenyl)propionate transport via proton symport, reversible
   3-(3-hydroxy-phenyl)propionate [extracellular space] + H+ [extracellular space] ⇌ 3-(3-hydroxy-phenyl)propionate [cytosol] + H+ [cytosol]
   Genes: WP_071883177.1
Subsystem: Putative Transporters

1. Isocitrate dehydrogenase (NAD), EC 1.1.1.41
   Isocitrate + NAD+ ⇌ 2-Oxoglutarate + CO2 + NADH  (cytosol)
   Genes: WP_044003771.1
Subsystem: Citrate cycle (TCA cycle)

1. B-ketoacyl synthetase (palmitate, n-C16:0), EC 2.3.1.85
   Acetyl-CoA + 20 H+ + 7 Malonyl-CoA + 14 NADPH → 7 CO2 + 8 CoA + 6 H2O + Hexadecanoate (n-C16:0) + 14 NADP+  (cytosol)
   Genes: WP_044001083.1 and WP_044002718.1
Subsystem: Fatty acid elongation

1. Laminaribiase
   H2O + Laminaribiose → 2 D-Glucose  (cytosol)
   Genes: WP_044005295.1 or WP_081768331.1
2. Laminarinase (extracellular)
   14 H2O + Laminarin (n=30 repeat units, beta -1,3 glc) → 15 Laminaribiose  (extracellular space)
   Genes: WP_044001197.1
Subsystem: Laminarine Metabolism

1. 2C-methyl-D-erythritol 2,4 cyclodiphosphate dehydratase
   2-C-methyl-D-erythritol 2,4-cyclodiphosphate + NADPH → 1-hydroxy-2-methyl-2-(E)-butenyl 4-diphosphate + H2O + NADP+  (cytosol)
   Genes: WP_044004668.1
Subsystem: Terpenoid backbone biosynthesis

1. Methylmalonate-semialdehyde dehydrogenase (propanol), EC 1.2.1.87
   CoA + NAD+ + Propanal ⇌ H+ + NADH + Propanoyl-CoA  (cytosol)
   Genes: WP_044001315.1
Subsystem: 1 2 Propanediol Catabolism

1. Methylmalonate-semialdehyde dehydrogenase (malonic semialdehyde), EC 1.2.1.27
   CoA + Malonate semialdehyde + NAD+ → Acetyl-CoA + CO2 + NADH  (cytosol)
   Genes: WP_044001315.1
Subsystem: Inositol Metabolism

1. NAPRTase, EC 2.4.2.11
   H+ + Nicotinate + 5-Phospho-alpha-D-ribose 1-diphosphate → Nicotinate D-ribonucleotide + Diphosphate  (cytosol)
   Genes: WP_044003449.1
Subsystem: Nicotinate and nicotinamide metabolism

1. Ammomnium proton dissociation
   H+ + Ammonia ⇌ Ammonium  (cytosol)
   Genes: none (spontaneous)
Subsystem: Other

1. Nucleoside-triphosphatase (ATP), EC 3.6.4.9
   ATP + H2O → ADP + H+ + Phosphate  (cytosol)
   Genes: WP_044001048.1 or WP_044001309.1 or WP_044002374.1
2. ATP maintenance requirement, EC 3.6.1.15, 3.6.1.3, 3.6.1.5
   ATP + H2O → ADP + H+ + Phosphate  (cytosol)
   Genes: none (spontaneous)
Subsystem: Biomass and maintenance functions

1. NTRARz
   Nitrate + Reduced thioredoxin → H2O + Nitrite + Oxidized thioredoxin  (cytosol)
   Genes: WP_044002371.1
Subsystem: Nitrite metabolism

1. Rhamnosyltransferase (LPS O16 antigen biosynthesis)
   DTDP-L-rhamnose + Undecaprenyl diphospho N-acetyl-glucosamine → DTDP + H+ + Rhamanosyl-N-acetylglucosamyl-undecaprenyl diphosphate  (cytosol)
   Genes: WP_044001303.1
Subsystem: Arabinogalactan biosynthesis

1. 5-Oxoproline amidohydrolase (ATP-hydrolysing) (ir), EC 3.5.2.9
   ATP + 2 H2O + 5-Oxoproline → ADP + L-Glutamate + H+ + Phosphate  (cytosol)
Subsystem: Glutathione metabolism

1. Phenylacetic acid transport via outer membrane porin
   Phenylacetic acid [extracellular space] ⇌ Phenylacetic acid [periplasm]
   Genes: WP_044002704.1
Subsystem: Aromatic Acid Breakdown

1. Pyruvate dehydrogenase (lipoamide), EC 1.2.4.1
   H+ + Pyruvate + Lipoamide → CO2 + S-Acetyldihydrolipoamide  (cytosol)
   Genes: WP_044001326.1
2. Pyruvate dehydrogenase (dihydrolipoamide) reversible, EC 2.3.1.12
   CoA + S-Acetyldihydrolipoamide ⇌ Acetyl-CoA + Dihydrolipoamide  (cytosol)
Subsystem: Gluconeogenesis

1. Phenylacetyl-CoA oxygenase/reductase
   H2 + O2 + Phenylacetyl-CoA → 1,2-Dihydroxy-1,2-dihydrophenylacetyl-CoA  (cytosol)
   Genes: (WP_044001479.1 and WP_044001581.1 and WP_044001582.1 and WP_044004356.1 and WP_044004358.1) or (WP_044001581.1 and WP_044001582.1 and WP_044001583.1 and WP_044004356.1 and WP_044004358.1)
Subsystem: Phenylalanine metabolism

1. L-Phenylalanine,tetrahydrobiopterin:oxygen oxidoreductase (4-hydroxylating) Phenylalanine, tyrosine and tryptophan biosynthesis EC:1.14.16.1
   O2 + L-Phenylalanine + Tetrahydrobiopterin → H2O + L-Tyrosine + 6,7-Dihydrobiopterin  (cytosol)
   Genes: WP_052346272.1
Subsystem: Homogentisate Pathway

1. Polyphosphate kinase
   ATP + Diphosphate → ADP + Inorganic triphosphate  (cytosol)
   Genes: WP_044000568.1 or WP_044003434.1 or WP_081768414.1
2. Polyphosphate kinase
   ATP + Phosphate → ADP + Diphosphate  (cytosol)
   Genes: WP_044000568.1 or WP_044003434.1
Subsystem: Respiration

1. Pyridoxine oxidase, EC 1.4.3.5
   O2 + Pyridoxine → Hydrogen peroxide + Pyridoxal  (cytosol)
   Genes: WP_044002143.1
Subsystem: Vitamin B6 metabolism

1. Pyridoxal oxidase, EC 1.4.3.5
   2 Hydrogen peroxide + Pyridoxamine → 2 H2O + Ammonium + 0.5 O2 + Pyridoxal  (cytosol)
   Genes: WP_044002143.1
Subsystem: Pyridoxine Metabolism

1. Raffinose hydrolase, EC 3.2.1.26
   H2O + Raffinose → D-Fructose + Melibiose  (periplasm)
Subsystem: Alternate Carbon source

1. D sorbitol dehydrogenase  D fructose producing, EC 1.1.1.15
   NAD+ + D-Sorbitol → D-Fructose + H+ + NADH  (cytosol)
Subsystem: Fructose and mannose metabolism

1. D sorbitol transport in via proton symport
   H+ [extracellular space] + D-Sorbitol [extracellular space] → H+ [cytosol] + D-Sorbitol [cytosol]
   Genes: WP_052346306.1
Subsystem: Secondary transporters

1. SHCHF2
   Fe2+ + Sirohydrochlorin 2 → 2 H+ + Siroheme  (cytosol)
   Genes: WP_044004417.1
Subsystem: Cofactor Metabolism

1. Sucrose transport in via ABC transport
   ATP [cytosol] + H2O [cytosol] + Sucrose [extracellular space] → ADP [cytosol] + H+ [cytosol] + Phosphate [cytosol] + Sucrose [cytosol]
Subsystem: SUC transport

1. Sulfite reductase  NADPH2, EC 1.8.1.2
   4 H+ + 3 NADPH + Sulfite → 3 H2O + Hydrogen sulfide + 3 NADP+  (cytosol)
   Genes: WP_044001731.1 or WP_052346290.1
Subsystem: Phosphate and sulfur

1. DTDP-4-dehydrorhamnose reductase, EC 1.1.1.133
   DTDP-L-rhamnose + NADP+ ⇌ DTDP-4-dehydro-6-deoxy-L-mannose + H+ + NADPH  (cytosol)
   Genes: WP_044001026.1
Subsystem: Lipopolysaccharide biosynthesis

1. Hydrogen peroxide reductase (thioredoxin), EC 1.11.1.16
   Hydrogen peroxide + Reduced thioredoxin → 2 H2O + Oxidized thioredoxin  (cytosol)
   Genes: (WP_044001760.1 and WP_044003005.1) or (WP_044001760.1 and WP_044003852.1)
Subsystem: Cofactor and Prosthetic Group Metabolism